Predicted complex DOCK8-HSPB8-LSMEM2-TBPL1
Organism: Homo sapiens
Complex Portal accession: CPX-26209

Components:
TBPL1 (TATA box-binding protein-like 1, UniProt P62380)
LSMEM2 (Leucine-rich single-pass membrane protein 2, UniProt Q8N112)
DOCK8 (Dedicator of cytokinesis protein 8, UniProt Q8NF50)
HSPB8 (Heat shock protein beta-8, UniProt Q9UJY1)

Evidence: machine learning method evidence used in automatic assertion (ECO:0008004)